Organism: Oryza meridionalis
Source: OmeridionalisCyc enzyme list, placed on PMN pathways by enzyme name (computationally predicted pathway/genome database)

Reactions in order:
1. (R)-lactate + H+ => methylglyoxal + H2O (EC 4.2.1.130)
   enzyme: glyoxalase, encoded by OMERI11G15030, OMERI06G18030, OMERI01G07310

Genes (3): OMERI11G15030, OMERI06G18030, OMERI01G07310

This is the pathway methylglyoxal degradation IX

Identifier: PWY-8458
Pathway class: Methylglyoxal Detoxification
Linked pathways: methylglyoxal -> L-threonine degradation III (to methylglyoxal)
Evidence in the reference record: experimental
